Carbohydrate-active enzymes of one genome, by CAZy family (locus or protein name [GenBank protein]).
Glycoside Hydrolases (GH) in 64 proteins; GlycosylTransferases (GT) in 40 proteins; Polysaccharide Lyases (PL) in 1 proteins; Carbohydrate Esterases (CE) in 5 proteins; Carbohydrate-Binding Modules (CBM) in 13 proteins

GH1 (8): HJX41_04730 [QJO60440.1]; HJX41_05730 [QJO60633.1]; HJX41_04220 (BglA) [QJO60350.1]; HJX41_05645 [QJO60616.1]; HJX41_06805 [QJO60831.1]; HJX41_17520 [QJO62784.1]; HJX41_12025 [QJO61767.1]; HJX41_08350 (AscB) [QJO61112.1]
GH2 (1): HJX41_13885 [QJO62109.1]
GH3 (2): HJX41_08385 (BglX) [QJO61119.1]; HJX41_16235 (NagZ) [QJO62546.1]
GH4 (7): HJX41_13450 [QJO62030.1]; HJX41_24055 [QJO63979.1]; HJX41_15535 [QJO62415.1]; HJX41_00510 [QJO59650.1]; HJX41_15150 [QJO62345.1]; HJX41_23305 [QJO63843.1]; HJX41_00105 [QJO59581.1]
GH5+CBM35 (1): HJX41_05640 [QJO60615.1]
GH8 (2): HJX41_01215 (BcsZ) [QJO59783.1]; HJX41_01175 [QJO59776.1]
GH13 (4): HJX41_12685 [QJO61892.1]; HJX41_23295 (TreC) [QJO63841.1]; HJX41_00935 [QJO59730.1]; HJX41_09160 (AmyA) [QJO61256.1]
GH18 (1): HJX41_15705 [QJO62449.1]
GH23 (5): HJX41_09780 (EmtA) [QJO61367.1]; HJX41_03870 (MltC) [QJO60284.1]; HJX41_22240 (SltY) [QJO63653.1]; HJX41_06515 (MltF) [QJO60774.1]; HJX41_24405 [QJO64045.1]
GH23+CBM50+CBM50 (1): HJX41_20975 (MltD) [QJO63424.1]
GH24 (2): HJX41_25640 [QJO64259.1]; HJX41_10690 [QJO61525.1]
GH31 (2): HJX41_17495 [QJO62779.1]; HJX41_00500 (YicI) [QJO59648.1]
GH32 (2): HJX41_04670 [QJO64438.1]; HJX41_19320 [QJO63106.1]
GH36 (1): HJX41_25845 [QJO64296.1]
GH37 (2): HJX41_01280 (TreF) [QJO59794.1]; HJX41_09790 [QJO61369.1]
GH42 (1): HJX41_19770 [QJO63193.1]
GH43 (2): HJX41_21560 [QJO63524.1]; HJX41_08670 [QJO61173.1]
GH43+CBM91 (2): HJX41_22975 [QJO63782.1]; HJX41_03775 [QJO60267.1]
GH53 (1): HJX41_19775 [QJO63194.1]
GH77 (1): HJX41_01700 (MalQ) [QJO59876.1]
GH78 (1): HJX41_12415 [QJO61843.1]
GH102 (1): HJX41_05090 (MltA) [QJO60509.1]
GH103 (1): HJX41_05820 (MltB) [QJO60651.1]
GH104 (1): HJX41_03380 [QJO60192.1]
GH105 (1): HJX41_09325 [QJO61282.1]
GH186 (2): HJX41_16450 (MdoG) [QJO62583.1]; HJX41_12115 [QJO61785.1]
GHnc (4): HJX41_00940 [QJO59731.1]; HJX41_27260 [QJO64787.1]; HJX41_15205 [QJO62356.1]; HJX41_16280 (YceG) [QJO62554.1]
GT2 (11): HJX41_23450 (PgaC) [QJO63872.1]; HJX41_01395 (ArnC) [QJO59817.1]; HJX41_08705 [QJO61180.1]; HJX41_16445 (MdoH) [QJO62582.1]; HJX41_08710 [QJO61181.1]; HJX41_00805 [QJO59707.1]; HJX41_00730 [QJO59692.1]; HJX41_01205 (BcsA) [QJO64406.1]; HJX41_00740 [QJO59694.1]; HJX41_08675 [QJO61174.1]; HJX41_01155 (BcsA) [QJO59772.1]
GT4 (5): HJX41_08680 [QJO61175.1]; HJX41_08765 [QJO61192.1]; HJX41_08745 [QJO61188.1]; HJX41_00750 [QJO59696.1]; HJX41_00745 [QJO59695.1]
GT5 (1): HJX41_01650 (GlgA) [QJO59866.1]
GT9 (3): HJX41_00755 (RfaQ) [QJO59697.1]; HJX41_00780 (RfaC) [QJO59702.1]; HJX41_00785 (RfaF) [QJO59703.1]
GT19 (1): HJX41_21130 (LpxB) [QJO63447.1]
GT20 (1): HJX41_09310 (OtsA) [QJO61279.1]
GT26 (1): HJX41_25175 (RffM) [QJO64176.1]
GT28 (1): HJX41_21660 (MurG) [QJO63543.1]
GT30 (1): HJX41_00735 (WaaA) [QJO59693.1]
GT35 (2): HJX41_01655 (GlgP) [QJO59867.1]; HJX41_01695 (MalP) [QJO59875.1]
GT51 (4): HJX41_02580 (MtgA) [QJO60045.1]; HJX41_21285 (MrcB) [QJO63478.1]; HJX41_06680 (PbpC) [QJO60806.1]; HJX41_01795 (MrcA) [QJO59895.1]
GT56 (1): HJX41_25185 [QJO64178.1]
GT73 (1): HJX41_00775 [QJO59701.1]
GT83 (1): HJX41_01410 (ArnT) [QJO59820.1]
GT119 (2): HJX41_21665 (FtsW) [QJO63544.1]; HJX41_18470 (MrdB) [QJO62944.1]
GT120 (1): HJX41_25180 (WzyE) [QJO64177.1]
GT121 (1): HJX41_00770 [QJO59700.1]
GT124 (1): HJX41_08685 [QJO61176.1]
GT137 (1): HJX41_08750 [QJO61189.1]
PL22 (1): HJX41_04635 [QJO60423.1]
CE4 (1): HJX41_12950 (PuuE) [QJO61939.1]
CE4+GH153 (1): HJX41_23455 (PgaB) [QJO63873.1]
CE8 (1): HJX41_17830 [QJO62845.1]
CE9 (1): HJX41_18310 (NagA) [QJO62922.1]
CE11 (1): HJX41_21630 (LpxC) [QJO63537.1]
CBM34+GH13 (1): HJX41_20225 (MalZ) [QJO63282.1]
CBM41+CBM48+GH13 (1): HJX41_21300 (PulA) [QJO63480.1]
CBM48+GH13 (2): HJX41_01635 (GlgB) [QJO59863.1]; HJX41_01640 (GlgX) [QJO59864.1]
CBM50 (4): HJX41_05465 (NlpD) [QJO60580.1]; HJX41_04295 [QJO60363.1]; HJX41_13240 (LysM) [QJO61992.1]; HJX41_09415 (MepM) [QJO61300.1]

Name of this entry: Klebsiella pneumoniae E16KP0204.